One subsystem of Aeromonas_bestiarum_S6_bc6_testmultiplegenomes (TheMEMOLab/SalmonMicrobialGenomeAtlas_SMGA), a genome-scale metabolic model of Aeromonas bestiarum: 7 reactions and 10 genes.
The model file names no subsystems; reactions are grouped by the subsystem or pathway that their identifiers have in BiGG, VMH, KEGG or MetaCyc, so a group may be only a fragment of its pathway.

reaction | equation | compartment | EC | gene rule | PMID
carbonate hydro lyase carbon dioxide forming | H+ + Bicarbonate <-> H2O + CO2 | cytosol | 4.2.1.1 | Aeromonas_bestiarum_S6_bc6__testmultiplegenomes.RAST.CDS.3947 or Aeromonas_bestiarum_S6_bc6__testmultiplegenomes.RAST.CDS.4558 | -
ammonia NAD plus oxidoreductase | H2O + Ammonium + NAD+ <-> 2 H+ + NADH + hdxlamn | cytosol | 1.7.1.10, 1.7.99.1 | Aeromonas_bestiarum_S6_bc6__testmultiplegenomes.RAST.CDS.52 | -
nitrous oxide NAD plus oxidoreductase | H+ + NADH + 2 Nitric oxide -> H2O + NAD+ + Nitrous oxide | cytosol | 1.7.1.14 | Aeromonas_bestiarum_S6_bc6__testmultiplegenomes.RAST.CDS.3573 | -
ammonia ferricytochrome c oxidoreductase | 2 H2O + 6 Ferricytochrome c-553 + Ammonium <-> 8 H+ + 6 Ferrocytochrome c-553 + Nitrite | cytosol | 1.7.2.2 | Aeromonas_bestiarum_S6_bc6__testmultiplegenomes.RAST.CDS.1547 | -
NIRBD RXNc | 5 H+ + 3 NADH + Nitrite -> 2 H2O + Ammonium + 3 NAD+ | cytosol | 1.6.6.-, 1.7.1.15, 1.7.1.4 | Aeromonas_bestiarum_S6_bc6__testmultiplegenomes.RAST.CDS.4548 and (Aeromonas_bestiarum_S6_bc6__testmultiplegenomes.RAST.CDS.3450 or Aeromonas_bestiarum_S6_bc6__testmultiplegenomes.RAST.CDS.4555) and (Aeromonas_bestiarum_S6_bc6__testmultiplegenomes.RAST.CDS.3449 or Aeromonas_bestiarum_S6_bc6__testmultiplegenomes.RAST.CDS.4554) | -
Nitrite reductase NADPH | 5 H+ + 3 NADPH + Nitrite -> 2 H2O + Ammonium + 3 NADP+ | cytosol | 1.7.1.4 | (Aeromonas_bestiarum_S6_bc6__testmultiplegenomes.RAST.CDS.3450 or Aeromonas_bestiarum_S6_bc6__testmultiplegenomes.RAST.CDS.4555) or (Aeromonas_bestiarum_S6_bc6__testmultiplegenomes.RAST.CDS.3449 or Aeromonas_bestiarum_S6_bc6__testmultiplegenomes.RAST.CDS.4554) | -
carbamate hydro lyase | 2 H+ + cbmt -> CO2 + Ammonium | cytosol | 3.5.1.110, 4.2.1.104 | unknown gene | -

Genes: Aeromonas_bestiarum_S6_bc6__testmultiplegenomes.RAST.CDS.3947, Aeromonas_bestiarum_S6_bc6__testmultiplegenomes.RAST.CDS.4558, Aeromonas_bestiarum_S6_bc6__testmultiplegenomes.RAST.CDS.52, Aeromonas_bestiarum_S6_bc6__testmultiplegenomes.RAST.CDS.4548, Aeromonas_bestiarum_S6_bc6__testmultiplegenomes.RAST.CDS.3450, Aeromonas_bestiarum_S6_bc6__testmultiplegenomes.RAST.CDS.4555, Aeromonas_bestiarum_S6_bc6__testmultiplegenomes.RAST.CDS.3449, Aeromonas_bestiarum_S6_bc6__testmultiplegenomes.RAST.CDS.4554, Aeromonas_bestiarum_S6_bc6__testmultiplegenomes.RAST.CDS.3573, Aeromonas_bestiarum_S6_bc6__testmultiplegenomes.RAST.CDS.1547

Subsystem: Nitrogen metabolism